Organism: Vigna angularis var. angularis. Proteins placed by automatic annotation (unreviewed entries).

Member: alanine--glyoxylate transaminase (EC 2.6.1.44); glycine transaminase (EC 2.6.1.4). Genes: Vigan.10G094100 (VIGAN_10094100, A0A0S3T2N2)
  glyoxylate + L-alanine = glycine + pyruvate [RHEA:24248]
  glycine + 2-oxoglutarate = glyoxylate + L-glutamate [RHEA:14089]
Other members. Genes: Vigan.09G186800 (VIGAN_09186800, A0A0S3SZB0)

Pathway: C4 acid pathway (photosynthesis) in Vigna angularis var. angularis.
